Protein homeostasis > ubiquitin-proteasome system > ubiquitin-fold protein conjugation > Cullin-based ubiquitylation complexes > CUL3-BTB E3 ubiquitin ligase complexes > BTB/POZ substrate adaptor activities > substrate adaptor (DOT3)
Lactuca sativa, MapMan bin assignment (PLAZA 5.0)

Identifier: 19.2.2.8.2.2.10
Parent bin: Protein homeostasis > ubiquitin-proteasome system > ubiquitin-fold protein conjugation > Cullin-based ubiquitylation complexes > CUL3-BTB E3 ubiquitin ligase complexes > BTB/POZ substrate adaptor activities

Genes assigned to this bin (2):
- Lsat_1_v5_gn_8_89961
- Lsat_1_v5_gn_9_12280
